MapMan bin: Protein biosynthesis > ribosome biogenesis > large ribosomal subunit (LSU) > LSU processome > 60S ribosomal subunit cytoplasmic maturation > maturation factor (OLI2)
Species: Coffea canephora
Database: MapMan bin assignment (PLAZA 5.0)
Identifier: 17.1.2.2.3.6
Parent bin: Protein biosynthesis > ribosome biogenesis > large ribosomal subunit (LSU) > LSU processome > 60S ribosomal subunit cytoplasmic maturation

Genes assigned to this bin (1):
- Cc04_g00350
